Alpha-ribazole biosynthesis in Agathobacter rectalis ATCC 33656

Class: Nucleoside biosynthesis. Proteins placed by automatic annotation (unreviewed entries).

Sub-pathway: alpha-ribazole from 5,6-dimethylbenzimidazole
Step 1 of 2: nicotinate-nucleotide--dimethylbenzimidazole phosphoribosyltransferase (EC 2.4.2.21). Genes: EUBREC_1925 (C4ZBD7)
  5,6-dimethylbenzimidazole + nicotinate beta-D-ribonucleotide = alpha-ribazole 5'-phosphate + nicotinate + H(+) [RHEA:11196]
